AGORA2 Arcobacter butzleri ED 1: Arginine and proline metabolism
Organism: Arcobacter butzleri ED 1
27 reactions and 36 genes.

reaction | equation | compartment | EC | gene rule | PMID
cis-4-Hydroxy-D-proline:oxygen oxidoreductase (deaminating) | cis-4-Hydroxy-D-proline + O2 -> 1-Pyrroline-4-hydroxy-2-carboxylate + Hydrogen peroxide + H+ | cytosol | 1.4.3.3 | WP_014468880.1 | -
1-Pyrroline-4-hydroxy-2-carboxylate aminohydrolase (decyclizing) | 1-Pyrroline-4-hydroxy-2-carboxylate + H2O + H+ <-> 2,5-Dioxopentanoate + Ammonium | cytosol | 3.5.4.22 | ABED_RS09535 | -
5-deoxyadenosine nuclosidase | 5-Deoxyadenosine + H2O -> 5-deoxyribose + Adenine | cytosol | - | - | -
acetylglutamate kinase | N-acetyl-L-glutamate(2-) + ATP -> N-acetyl-L-gamma-glutamyl phosphate(3-) + ADP | cytosol | 2.7.2.8 | 944546.4.1629_19_1.peg | -
N-acetylornithine carbamoyltransferase | N(2)-acetyl-L-ornithine + Carbamoyl phosphate -> N-Acetyl-L-citrulline + phosphate | cytosol | 2.1.3.9 | ABED_RS00880 or WP_014468025.1 | -
acetylornithine transaminase | N(2)-acetyl-L-ornithine + 2-Oxoglutarate <-> 2-acetamido-5-oxopentanoate + L-glutamate | cytosol | 2.6.1.11 | 944546.4.938_7.peg | -
glutamate 5-kinase | ATP + L-glutamate -> ADP + L-Glutamate 5-phosphate | cytosol | 2.7.2.11 | 944546.4.1497.peg | -
amidase | 4-Guanidinobutanamide + H2O -> 4-Guanidinobutanoate + Ammonium | cytosol | 3.5.1.4 | ABED_RS03220 or ABED_RS08145 | -
L-Arginine:glycine amidinotransferase | 4-Aminobutanoate + L-arginine <-> 4-Guanidinobutanoate + Ornithine | cytosol | - | ABED_RS01080 or WP_014468057.1 | -
ornithine transaminase | 2-Oxoglutarate + Ornithine -> L-Glutamate 5-semialdehyde + L-glutamate | cytosol | 2.6.1.13 | ABED_RS06960 or ABED_RS01255 | -
amidase | H2O + 2-Phenylacetamide -> Ammonium + phenylacetate | cytosol | 3.5.1.4 | ABED_RS03220 or ABED_RS08145 | -
amidase | Acetamide + H2O -> Acetate + Ammonium | cytosol | 3.5.1.4 | ABED_RS03220 or ABED_RS08145 | -
amidase | Acrylamide + H2O -> acrylate + Ammonium | cytosol | 3.5.1.4 | ABED_RS03220 or ABED_RS08145 | -
arginine decarboxylase | L-arginine + H+ -> agmatinium(2+) + CO2 | cytosol | 4.1.1.19 | WP_014468603.1 or ABED_RS04650 | -
agmatinase | agmatinium(2+) + H2O -> Putrescine + Urea | cytosol | 3.5.3.11 | ABED_RS07440 | -
Spermidine:putrescine 4-aminobutyltransferase | Putrescine + Spermidine <-> trimethylenediaminium + Homospermidine | cytosol | - | (ABED_RS07955 or WP_014469122.1 or WP_014469121.1) or WP_014469426.1 | -
Putrescine:putrescine 4-aminobutyltransferase (ammonia-forming) | 2 Putrescine <-> Homospermidine + Ammonium | cytosol | - | ABED_RS07955 or WP_014469122.1 or WP_014469121.1 | -
Creatinine iminohydrolase | creatinine + H2O + H+ <-> N-Methylhydantoin + Ammonium | cytosol | - | ABED_RS05885 or WP_014468788.1 or ABED_RS05845 | -
L-Erythro-4-Hydroxyglutamate:2-Oxoglutarate Aminotransferase | 2-Oxoglutarate + erythro-4-hydroxy-L-glutamate(1-) -> 4-hydroxy-2-oxoglutarate(2-) + L-glutamate | cytosol | 2.6.1.1 | ABED_RS00750 or ABED_RS04470 or WP_014468568.1 or WP_004510197.1 or ABED_RS09415 | -
gamma-glutamyl-gamma aminobutyric acid dehydrogenase | gamma-glutamyl-gamma-butyraldehyde + H2O + NADP+ <-> gamma-glutamyl-gamma aminobutyric acid + 2 H+ + NADPH | cytosol | 1.2.1.- | WP_014469166.1 or ABED_RS08255 | -
Gamma-glutamyl-gamma aminobutyric acid dehydrogenase, NAD | gamma-glutamyl-gamma-butyraldehyde + H2O + NAD+ <-> gamma-glutamyl-gamma aminobutyric acid + 2 H+ + NADH | cytosol | 1.2.1.- | ABED_RS08255 or WP_014469166.1 | -
Glutathionylspermidine synthetase | ATP + Reduced glutathione + Spermidine -> ADP + Glutathionylspermidine + H+ + phosphate | cytosol | 6.3.1.8 | WP_014468685.1 | -
S-Adenosyl-L-methionine:[myelin-basic-protein]-arginine N-omega methyltransferase | S-Adenosyl-L-methionine + [Myeline basic protein] L-arginine <-> S-Adenosyl-L-homocysteine + H+ + [Myeline basic protein] N(omega)-methyl-L-arginine | cytosol | - | WP_014467983.1 | -
L-ProlineNADP+ 5-oxidoreductase | NADP+ + L-proline <-> 1-Pyrroline-5-carboxylate + 2 H+ + NADPH | cytosol | 1.5.1.2 | ABED_RS02800 or WP_014468314.1 | -
L-ProlineNAD+ 5-Oxidoreductase | NAD+ + L-proline -> 1-Pyrroline-5-carboxylate + 2 H+ + NADH | cytosol | 1.5.1.2, 1.5.99.8 | ABED_RS02800 or WP_014468314.1 | -
Succinylglutamate desuccinylase | H2O + N2-Succinyl-L-glutamate -> L-glutamate + Succinate | cytosol | 3.5.1.96 | (WP_014469559.1 or WP_014469558.1) or (WP_014469558.1 or WP_014469559.1) | -
Succinylornithine transaminase | 2-Oxoglutarate + N2-Succinyl-L-ornithine -> L-glutamate + N2-Succinyl-L-glutamate 5-semialdehyde | cytosol | 2.6.1.81 | ABED_RS06960 or ABED_RS01255 | -